Gut microbiome atlas model msp_1837: Pentose and glucuronate interconversions
Organism: unclassified Alistipes (metagenomic species pangenome msp_1837)
9 reactions.
The model file names no subsystems; reactions are grouped by the subsystem or pathway that their identifiers have in BiGG, VMH, KEGG or MetaCyc, so a group may be only a fragment of its pathway.

reaction | equation | compartment | EC | gene rule | PMID
UDPglucose:NAD+ oxidoreductase | H2O + 2 NAD + UDP-glucose -> 2 NADH + 3 H+ + UDPglucuronate | cytosol | 1.1.1.22 | - | -
D-xylose:NAD+ 1-oxidoreductase | NAD + Xylose <-> NADH + H+ + D-Xylonolactone | cytosol | 1.1.1.175, 1.1.1.121 | - | -
D-xylose:NADP+ 1-oxidoreductase | NADP + Xylose <-> NADPH + H+ + D-Xylonolactone | cytosol | 1.1.1.179 | - | -
ATP:D-ribulose 5-phosphotransferase | ATP + D-Ribulose -> ADP + D-Ribulose5-phosphate | cytosol | 2.7.1.16, 2.7.1.47 | - | -
2-Dehydro-3-deoxy-D-gluconate:NAD+ 5-oxidoreductase | NADH + H+ + 2,5-Diketo-3-deoxy-D-gluconate -> NAD + 2-keto-3-deoxygluconate | cytosol | 1.1.1.125, 1.1.1.127 | - | -
ATP:D-xylulose 5-phosphotransferase | ATP + D-Lyxulose -> ADP + D-Xylulose5-phosphate | cytosol | 2.7.1.17 | - | -
Xylitol:NADP+ 4-oxidoreductase (L-xylulose-forming) | NADPH + H+ + L-Lyxulose -> NADP + Xylitol | cytosol | 1.1.1.10 | - | -
ATP:L-ribulose 5-phosphotransferase | ATP + L-Ribulose -> ADP + L-ribulose-5-phosphate | cytosol | 2.7.1.16 | - | -
L-ribulose-5-phosphate 3-epimerase | L-ribulose-5-phosphate <-> L-Xylulose 5-phosphate | cytosol | 5.1.3.22, 5.-.-.- | - | -